# Cell wall organisation > pectin > rhamnogalacturonan I > biosynthesis > 1,5-alpha-arabinosyltransferase

Organism: Eucalyptus grandis
Source: MapMan bin assignment (PLAZA 5.0)

Genes assigned to this bin (1):
- LOC104445795 (probable arabinosyltransferase ARAD1)

Identifier: 21.3.2.1.2
Parent bin: Cell wall organisation > pectin > rhamnogalacturonan I > biosynthesis
